Lipid A biosynthesis in Sulfurovum NBC37-1

Genome GCF_000010345.1 (Campylobacterota); 9 of 9 orthologous groups present.

- LpxA, Acyl-[acyl carrier protein]--UDP-N-acetylglucosamine O-acyltransferase (COG1043; EC 2.3.1.129): SUN_RS05735 (WP_011980799.1, 260 aa)
- LpxC, UDP-3-O-acyl-N-acetylglucosamine deacetylase (COG0774; EC 3.5.1.108): SUN_RS10240 (WP_012083738.1, 294 aa)
- LpxD, UDP-3-O-[3-hydroxymyristoyl] glucosamine N-acyltransferase (COG1044; EC 2.3.1.191): SUN_RS09430 (WP_012083581.1, 319 aa)
- LpxB, Lipid A disaccharide synthetase (COG0763; EC 2.4.1.182): SUN_RS05750 (WP_011980802.1, 349 aa)
- LpxK, Tetraacyldisaccharide-1-P 4'-kinase (Lipid A 4'-kinase) (COG1663; EC 2.7.1.130): SUN_RS08425 (WP_232501322.1, 304 aa)
- KdsA, 3-deoxy-D-manno-octulosonic acid (KDO) 8-phosphate synthase (COG2877; EC 2.5.1.55): SUN_RS09945 (WP_012083685.1, 266 aa)
- KdsB, CMP-2-keto-3-deoxyoctulosonic acid synthetase (COG1212; EC 2.7.7.38): SUN_RS08630 (WP_012083430.1, 239 aa)
- KdtA, 3-deoxy-D-manno-octulosonic-acid transferase (COG1519; EC 2.4.99.12;EC 2.4.99.13): SUN_RS01885 (WP_041672653.1, 391 aa)
- LpxP, Palmitoleoyl-ACP: Kdo2-lipid-IV acyltransferase (COG1560; EC 2.3.1.242): SUN_RS10085 (WP_041672750.1, 286 aa)
